# RNA processing > organelle machinery > RNA modification > rRNA methylation > rRNA methyltransferase (CMAL)

Organism: Coffea canephora
Source: MapMan bin assignment (PLAZA 5.0)

Genes assigned to this bin (3):
- Cc03_g11200
- Cc03_g11180
- Cc00_g34780

Identifier: 16.11.3.2.1
Parent bin: RNA processing > organelle machinery > RNA modification > rRNA methylation
